Lipopolysaccharide biosynthesis in Klebsiella michiganensis MGH87
Subsystem of AGORA2 Klebsiella michiganensis MGH87, a genome-scale metabolic model of Klebsiella michiganensis MGH87, version 2.01. It holds 30 reactions and 19 genes.
Reactions are grouped by the subsystem they have in other AGORA2 strains.

1. 3-deoxy-D-manno-octulosonic-acid 8-phosphate synthease, reversible (KDOPSr), EC 2.5.1.55
   D-Arabinose 5-phosphate + Water + Phosphoenolpyruvate ⇌ 3-Deoxy-D-manno-octulosonate 8-phosphate + hydrogenphosphate  (cytoplasm)
   Genes: Klebsiella_michiganensis_MGH87__.RAST.CDS.2497

2. 3-deoxy-manno-octulosonate-8-phosphatase (KDOPP), EC 3.1.3.45
   Water + 3-Deoxy-D-manno-octulosonate 8-phosphate → 3-Deoxy-D-manno-2-octulosonate + hydrogenphosphate  (cytoplasm)
   Genes: Klebsiella_michiganensis_MGH87__.RAST.CDS.3517

3. 3-deoxy-manno-octulosonate cytidylyltransferase (KDOCT2), EC 2.7.7.38
   CTP + 3-Deoxy-D-manno-2-octulosonate → CMP-3-deoxy-D-manno-octulosonate + Diphosphate  (cytoplasm)
   Genes: Klebsiella_michiganensis_MGH87__.RAST.CDS.926

4. 3-deoxy-D-manno-octulosonic acid transferase (CDOSKT), EC 2.4.99.13
   CMP-3-deoxy-D-manno-octulosonate + KDO-lipid IV(A) ⇌ CMP + proton + KDO(2)-lipid IV(A)  (cytoplasm)
   Genes: Klebsiella_michiganensis_MGH87__.RAST.CDS.3933

5. Endotoxin Synthesis (lauroyl transferase) (EDTXS1), EC 2.3.1.-
   Dodecanoyl-ACP (n-C12:0ACP) + KDO(2)-lipid IV(A) → acyl carrier protein + KDO(2)-lipid IV(A) with laurate  (cytoplasm)
   Genes: Klebsiella_michiganensis_MGH87__.RAST.CDS.1302 or Klebsiella_michiganensis_MGH87__.RAST.CDS.1160 or Klebsiella_michiganensis_MGH87__.RAST.CDS.5263

6. Endotoxin Synthesis (myristoyl transferase) (EDTXS2), EC 2.3.1.-
   KDO(2)-lipid IV(A) with laurate + Myristoyl-ACP (n-C14:0ACP) → acyl carrier protein + KDO(2)-lipid (A)  (cytoplasm)

7. heptosyltransferase I (LPS core synthesis) (HEPT1), EC 2.4.1.-
   ADP-L-glycero-D-manno-heptose + KDO(2)-lipid (A) → ADP + proton + heptosyl-kdo2-lipidA  (cytoplasm)
   Genes: Klebsiella_michiganensis_MGH87__.RAST.CDS.3923

8. heptosyltransferase II (LPS core synthesis) (HEPT2), EC 2.4.1.-
   ADP-L-glycero-D-manno-heptose + heptosyl-kdo2-lipidA → ADP + proton + heptosyl-heptosyl-kdo2-lipidA  (cytoplasm)
   Genes: Klebsiella_michiganensis_MGH87__.RAST.CDS.3922

9. LPS heptose kinase I (LPS core synthesis) (HEPK1), EC 2.7.1.166
   ATP + heptosyl-heptosyl-kdo2-lipidA → ADP + proton + phospho-heptosyl-heptosyl-kdo2-lipidA  (cytoplasm)

10. heptosyltransferase III (LPS core synthesis) (HEPT3), EC 2.4.1.-
   ADP-L-glycero-D-manno-heptose + phospho-heptosyl-heptosyl-kdo2-lipidA → ADP + proton + heptosyl-phospho-heptosyl-heptosyl-kdo2-lipidA  (cytoplasm)
   Genes: Klebsiella_michiganensis_MGH87__.RAST.CDS.3929

11. LPS heptose kinase II (LPS core synthesis) (HEPK2), EC 2.7.1.167
   ATP + heptosyl-phospho-heptosyl-heptosyl-kdo2-lipidA → ADP + proton + phospho-heptosyl-phospho-heptosyl-heptosyl-kdo2-lipidA  (cytoplasm)

12. 3-deoxy-D-manno-octulosonic acid transferase III (LPS core biosynthesis) (MOAT3C), EC 2.4.99.12
   CMP-3-deoxy-D-manno-octulosonate + phospho-heptosyl-phospho-heptosyl-heptosyl-kdo2-lipidA → CMP + proton + kdo-phospho-heptosyl-phospho-heptosyl-heptosyl-kdo2-lipidA  (cytoplasm)
   Genes: Klebsiella_michiganensis_MGH87__.RAST.CDS.3924

13. rhamnosyltransferase I (LPS core biosynthesis) (RHAT1), EC 2.4.1.-
   dTDP-L-rhamnose + kdo-phospho-heptosyl-phospho-heptosyl-heptosyl-kdo2-lipidA → dTDP + proton + inner core oligosaccharide lipid A (E coli)  (cytoplasm)

14. glucosyltransferase I (LPS core synthesis) (GLCTR1), EC 2.4.1.-
   inner core oligosaccharide lipid A (E coli) + UDPglucose → glucosyl-inner core oligosaccharide lipid A + proton + UDP  (cytoplasm)
   Genes: Klebsiella_michiganensis_MGH87__.RAST.CDS.3930

15. galactosyltransferase I (LPS core synthesis) (GALT1), EC 2.4.1.-
   glucosyl-inner core oligosaccharide lipid A + UDPglucose → galactosyl-glucosyl-inner core oligosaccharide lipid A + proton + UDP  (cytoplasm)

16. glucosyltransferase II (LPS core synthesis) (GLCTR2), EC 2.4.1.-
   galactosyl-glucosyl-inner core oligosaccharide lipid A + UDPglucose → glucosyl-galactosyl-glucosyl-inner core oligosaccharide lipid A + proton + UDP  (cytoplasm)

17. glucosyltransferase III (LPS core synthesis) (GLCTR3), EC 2.4.1.-
   glucosyl-galactosyl-glucosyl-inner core oligosaccharide lipid A + UDPglucose → glucosyl-glucosyl-galactosyl-glucosyl-inner core oligosaccharide lipid A + proton + UDP  (cytoplasm)

18. heptosyltransferase IV (LPS core synthesis) (HEPT4), EC 2.4.1.56
   ADP-L-glycero-D-manno-heptose + glucosyl-glucosyl-galactosyl-glucosyl-inner core oligosaccharide lipid A → ADP + core oligosaccharide lipid A + proton  (cytoplasm)

19. 3-deoxy-D-manno-octulosonic acid transferase (MOAT), EC 2.4.99.12
   CMP-3-deoxy-D-manno-octulosonate + 2,3,23-Tetrakis(beta-hydroxymyristoyl)-D-glucosaminyl-1,6-beta-D-glucosamine 1,4-bisphosphate → CMP + proton + KDO-lipid IV(A)  (cytoplasm)
   Genes: Klebsiella_michiganensis_MGH87__.RAST.CDS.3933

20. sedoheptulose 7-phosphate isomerase (reversible) (S7PIr), EC 5.3.1.-
   Sedoheptulose 7-phosphate ⇌ D-Glycero-D-manno-heptose 7-phosphate  (cytoplasm)

21. D-glycero-D-manno-heptose 7-phosphate kinase (GMHEPK), EC 2.7.1.167, 2.7.7.70
   ATP + D-Glycero-D-manno-heptose 7-phosphate → ADP + D-Glycero-D-manno-heptose 1,7-bisphosphate + proton  (cytoplasm)

22. D-glycero-D-manno-heptose 1,7-bisphosphate phosphatase (GMHEPPA), EC 3.1.3.82, 3.1.3.83
   D-Glycero-D-manno-heptose 1,7-bisphosphate + Water → D-Glycero-D-manno-heptose 1-phosphate + hydrogenphosphate  (cytoplasm)
   Genes: Klebsiella_michiganensis_MGH87__.RAST.CDS.5145

23. D-glycero-D-manno-hepose 1-phosphate adenyltransferase (GMHEPAT), EC 2.7.1.167, 2.7.7.70
   ATP + D-Glycero-D-manno-heptose 1-phosphate + proton → ADP-D-glycero-D-manno-heptose + Diphosphate  (cytoplasm)

24. ADP-D-glycero-D-manno-heptose epimerase (AGMHE), EC 5.1.3.20
   ADP-D-glycero-D-manno-heptose → ADP-L-glycero-D-manno-heptose  (cytoplasm)
   Genes: Klebsiella_michiganensis_MGH87__.RAST.CDS.3921

25. dTDP-4-dehydrorhamnose reductase, reversible (TDPDRRr), EC 1.1.1.133
   dTDP-4-dehydro-6-deoxy-L-mannose(2-) + proton + Nicotinamide adenine dinucleotide phosphate - reduced ⇌ dTDP-L-rhamnose + Nicotinamide adenine dinucleotide phosphate  (cytoplasm)

26. UDP-3-O-acetylglucosamine deacetylase (UHGADA), EC 3.5.1.108
   Water + UDP-3-O-(3-hydroxytetradecanoyl)-N-acetylglucosamine → Acetate + UDP-3-O-(3-hydroxytetradecanoyl)-D-glucosamine  (cytoplasm)
   Genes: Klebsiella_michiganensis_MGH87__.RAST.CDS.5018

27. UDP-3-O-(3-hydroxymyristoyl)glucosamine acyltransferase (U23GAAT), EC 2.3.1.191
   (R)-3-Hydroxytetradecanoyl-[acyl-carrier protein] + UDP-3-O-(3-hydroxytetradecanoyl)-D-glucosamine → acyl carrier protein + proton + UDP-2,3-bis(3-hydroxytetradecanoyl)glucosamine  (cytoplasm)
   Genes: Klebsiella_michiganensis_MGH87__.RAST.CDS.5122

28. Lipid A disaccaride synthase (LPADSS), EC 2.4.1.182
   2,3-Bis(3-hydroxytetradecanoyl)-beta-D-glucosaminyl 1-phosphate + UDP-2,3-bis(3-hydroxytetradecanoyl)glucosamine → proton + Lipid A Disaccharide + UDP  (cytoplasm)
   Genes: Klebsiella_michiganensis_MGH87__.RAST.CDS.5125

29. Tetraacyldisaccharide 4kinase (TDSK), EC 2.7.1.130
   ATP + Lipid A Disaccharide → ADP + proton + 2,3,23-Tetrakis(beta-hydroxymyristoyl)-D-glucosaminyl-1,6-beta-D-glucosamine 1,4-bisphosphate  (cytoplasm)
   Genes: Klebsiella_michiganensis_MGH87__.RAST.CDS.923

30. UDP-sugar hydrolase (USHD), EC 3.6.1.45
   Water + UDP-2,3-bis(3-hydroxytetradecanoyl)glucosamine → 2 proton + 2,3-Bis(3-hydroxytetradecanoyl)-beta-D-glucosaminyl 1-phosphate + UMP  (cytoplasm)
   Genes: Klebsiella_michiganensis_MGH87__.RAST.CDS.348

Genes: Klebsiella_michiganensis_MGH87__.RAST.CDS.3921, Klebsiella_michiganensis_MGH87__.RAST.CDS.3933, Klebsiella_michiganensis_MGH87__.RAST.CDS.1302, Klebsiella_michiganensis_MGH87__.RAST.CDS.1160, Klebsiella_michiganensis_MGH87__.RAST.CDS.5263, Klebsiella_michiganensis_MGH87__.RAST.CDS.3930, Klebsiella_michiganensis_MGH87__.RAST.CDS.5145, Klebsiella_michiganensis_MGH87__.RAST.CDS.3923, Klebsiella_michiganensis_MGH87__.RAST.CDS.3922, Klebsiella_michiganensis_MGH87__.RAST.CDS.3929, Klebsiella_michiganensis_MGH87__.RAST.CDS.926, Klebsiella_michiganensis_MGH87__.RAST.CDS.3517, Klebsiella_michiganensis_MGH87__.RAST.CDS.2497, Klebsiella_michiganensis_MGH87__.RAST.CDS.5125, Klebsiella_michiganensis_MGH87__.RAST.CDS.3924, Klebsiella_michiganensis_MGH87__.RAST.CDS.923, Klebsiella_michiganensis_MGH87__.RAST.CDS.5122, Klebsiella_michiganensis_MGH87__.RAST.CDS.5018, Klebsiella_michiganensis_MGH87__.RAST.CDS.348